Protein homeostasis > protein quality control > smallHsp holdase chaperone activities
Setaria viridis, MapMan bin assignment (PLAZA 5.0)

Identifier: 19.1.8
Parent bin: Protein homeostasis > protein quality control
Child terms with annotated genes: Protein homeostasis > protein quality control > smallHsp holdase chaperone activities > class-C-I protein (7); Protein homeostasis > protein quality control > smallHsp holdase chaperone activities > class-PX protein (1); Protein homeostasis > protein quality control > smallHsp holdase chaperone activities > class-P protein (1); Protein homeostasis > protein quality control > smallHsp holdase chaperone activities > class-ER protein (2); Protein homeostasis > protein quality control > smallHsp holdase chaperone activities > class-C-II protein (2); Protein homeostasis > protein quality control > smallHsp holdase chaperone activities > class-C-III protein (1); Protein homeostasis > protein quality control > smallHsp holdase chaperone activities > class-C-VI protein (1); Protein homeostasis > protein quality control > smallHsp holdase chaperone activities > class-M-I protein (1)

Protein homeostasis > protein quality control > smallHsp holdase chaperone activities > class-C-I protein (7):
LOC117837276 LOC117838930 LOC117838931 LOC117855671 LOC117855735 LOC117857320 LOC117857321

Protein homeostasis > protein quality control > smallHsp holdase chaperone activities > class-PX protein (1):
LOC117853193

Protein homeostasis > protein quality control > smallHsp holdase chaperone activities > class-P protein (1):
LOC117839669

Protein homeostasis > protein quality control > smallHsp holdase chaperone activities > class-ER protein (2):
LOC117833945, LOC117864072

Protein homeostasis > protein quality control > smallHsp holdase chaperone activities > class-C-II protein (2):
- LOC117856668 (17.5 kDa class II heat shock protein)
- LOC117856669 (17.5 kDa class II heat shock protein)

Protein homeostasis > protein quality control > smallHsp holdase chaperone activities > class-C-III protein (1):
- LOC117845070 (18.6 kDa class III heat shock protein)

Protein homeostasis > protein quality control > smallHsp holdase chaperone activities > class-C-VI protein (1):
- LOC117849657 (22.3 kDa class VI heat shock protein)

Protein homeostasis > protein quality control > smallHsp holdase chaperone activities > class-M-I protein (1):
LOC117838691
